Organism: Lotus japonicus
Source: MapMan bin assignment (MapMan store resource 543)

Genes assigned to this bin (1):
- lotjagi4g1v0386500

MapMan bin: Photosynthesis > photophosphorylation > photosystem II > repair and reassembly cycle > assembly factor (MET1)
Identifier: 1.1.1.4.7
Parent bin: Photosynthesis > photophosphorylation > photosystem II > repair and reassembly cycle
